EMBL GEMs Flavobacterium marinum CGMCC 1 10825: Exchange and demand reactions
Organism: Flavobacterium marinum CGMCC 1 10825
128 reactions.

Boundary reactions, extracellular space, both ways: D-Glucose; H2O; H+; 2-Oxobutanoate; L-Leucine; 3'-GMP; 4-Hydroxybenzaldehyde; 4-Hydroxy-benzyl alcohol; Chloride; 5-Methylthio-D-ribose; L-Arabinose; L Arabinitol; Acetaldehyde; Acetate; Phosphate; Adenosine; Inosine; Ammonium; 2-Oxoglutarate; L-Malate; D-Alanyl-D-alanine; L-Asparagine; L-Glutamine; L-Threonine; L-Arginine; Allantoin; Cys-Gly; N-Acetyl-D-glucosamine(anhydrous)N-Acetylmuramic acid; Fe3+; L-Lysine; Ornithine; L-Aspartate; L-Phenylalanine; Arsenite; Arsenate; Potassium; Methanol; Butyrate (n-C4:0); Benzoate; Calcium; Citrate; Magnesium; Mn2+; Co2+; Zinc; Succinate; Formate; Cold adapted KDO(2)-lipid (A); CO2; Cu2+; Cu+; O2; L-Glutamate; Cytidine; Deoxyadenosine; Deoxyinosine; Decanoate (n-C10:0); Deoxycytidine; Dodecanoate (n-C12:0); Deoxyguanosine; D-Lactate; Deoxyuridine; Hexadecanoate (n-C16:0); Hexadecenoate (n-C16:1); Octadecanoate (n-C18:0); Octadecenoate (n-C18:1); Tetradecanoate (n-C14:0); Ethanol; H2; Fe2+; Enterochelin; Fe-enterobactin; Fumarate; Sn-Glycero-3-phosphoethanolamine; D-Galactarate; Galactitol; Reduced glutathione; D-Gluconate; D-Glucarate; D-Glucuronate; (R)-Glycerate; Glycerol; Guanosine; Oxidized glutathione; Hydrogen peroxide; Guanine; Carbonic acid; Hydrogen sulfide; L-Histidine; 4-Hydroxyphenylacetate; Hypoxanthine; Hexanoate (n-C6:0); Isobutyrate; Indole 3 acetaldehyde; L-Isoleucine; KDO(2)-lipid IV(A); L-alanine-L-glutamate; D-Mannose 1-phosphate; Undecaprenyl diphosphate; Nitrite; Nitrate; Nitric oxide; Uridine; Undecaprenyl diphosphate galactose-rhamnose-mannose-abequose-acetyl; Octanoate (n-C8:0); Phthiocerol dimycocerosate A (Mtb); Propionate (n-C3:0); L-Prolinylglycine; Putrescine; Pyruvate; Sulfate; L-Tryptophan; L-Tyrosine; L-Valine; Spermidine; Urea; Sulfite; Sulfur; D-tartrate; Thymidine; Toluene; Thiosulfate; Tetradecenoate (n-C14:1); Undecaprenyl phosphate; Xanthosine.
Boundary reactions, cytosol, leaves the system: P-Cresol; 5'-deoxyribose; Heme O.